Organism: Chlamydomonas reinhardtii
Source: MapMan bin assignment (PLAZA 5.0)

Genes assigned to this bin (1):
- CHLRE_03g178650v5 (uncharacterized protein)

MapMan bin: Cell cycle organisation > DNA replication > preinitiation > MCM replicative DNA helicase complex > component MCM6
Identifier: 13.2.1.2.5
Parent bin: Cell cycle organisation > DNA replication > preinitiation > MCM replicative DNA helicase complex
